Lipoprotein biosynthesis (signal peptide cleavage) in Acinetobacter baumannii

Class: Protein modification. Proteins placed by automatic annotation (unreviewed entries).

Other members. Genes: lspA (1_377, Q2FCW4), lspA (1_44, Q2FD37), lspA2 (ABUW_3863, V5VHV1), lspA1 (ABUW_3663, A0A0D5YLY3)
